Phosphatidylglycerol biosynthesis in Desulfosporosinus acidiphilus SJ4

Class: Phospholipid metabolism. Proteins placed by automatic annotation (unreviewed entries).

Sub-pathway: phosphatidylglycerol from CDP-diacylglycerol
Step 1 of 2: CDP-diacylglycerol--glycerol-3-phosphate 1-phosphatidyltransferase (EC 2.7.8.5). Genes: Desaci_3217 (I4D8J4)
  a CDP-1,2-diacyl-sn-glycerol + sn-glycerol 3-phosphate = a 1,2-diacyl-sn-glycero-3-phospho-(1'-sn-glycero-3'-phosphate) + CMP + H(+) [RHEA:12593]
